AGORA2 Roseburia faecis ERR1022321: Peptide metabolism
Organism: Roseburia faecis ERR1022321
18 reactions and 3 genes.

reaction | equation | compartment | EC | gene rule | PMID
ALAASP1c: Hydrolysis of L-alanyl-L-aspartate | L-alanyl-L-aspartate + Water ⇌ L-alanine + L-aspartate | cytosol | 3.4.11.23 | (ERR1022321.contigs.RAST.CDS.2324 or ERR1022321.contigs.RAST.CDS.1615) or ERR1022321.contigs.RAST.CDS.3197 | -
ALAGLN1c: Hydrolysis of L-alanyl-L-glutamine | L-alanyl-L-glutamine + Water ⇌ L-alanine + L-glutamine | cytosol | 3.4.11.23 | (ERR1022321.contigs.RAST.CDS.2324 or ERR1022321.contigs.RAST.CDS.1615) or ERR1022321.contigs.RAST.CDS.3197 | -
ALAGLU1c: Hydrolysis of L-alanyl-L-glutamate | L-alanyl-L-glutamate + Water ⇌ L-alanine + L-glutamate | cytosol | 3.4.11.23 | (ERR1022321.contigs.RAST.CDS.2324 or ERR1022321.contigs.RAST.CDS.1615) or ERR1022321.contigs.RAST.CDS.3197 | -
ALAGLY1c: Hydrolysis of L-alanylglycine | L-alanylglycine + Water ⇌ L-alanine + Glycine | cytosol | 3.4.11.23 | (ERR1022321.contigs.RAST.CDS.1615 or ERR1022321.contigs.RAST.CDS.2324) or ERR1022321.contigs.RAST.CDS.3197 | -
ALAHIS1c: Hydrolysis of L-alanyl-L-histidine | L-alanyl-L-histidine + Water ⇌ L-alanine + L-histidine | cytosol | 3.4.11.23 | (ERR1022321.contigs.RAST.CDS.2324 or ERR1022321.contigs.RAST.CDS.1615) or ERR1022321.contigs.RAST.CDS.3197 | -
ALALEU1c: Hydrolysis of L-alanyl-L-leucine | L-alanyl-L-leucine + Water ⇌ L-alanine + L-leucine | cytosol | 3.4.11.23 | (ERR1022321.contigs.RAST.CDS.2324 or ERR1022321.contigs.RAST.CDS.1615) or ERR1022321.contigs.RAST.CDS.3197 | -
ALATHR1c: Hydrolysis of L-alanyl-L-threonine | L-alanyl-L-threonine + Water ⇌ L-alanine + L-threonine | cytosol | 3.4.11.23 | (ERR1022321.contigs.RAST.CDS.1615 or ERR1022321.contigs.RAST.CDS.2324) or ERR1022321.contigs.RAST.CDS.3197 | -
METALA1c: Hydrolysis of L-methionyl-L-alanine | Water + L-methionyl-L-alanine ⇌ L-alanine + L-methionine | cytosol | 3.4.11.23 | (ERR1022321.contigs.RAST.CDS.1615 or ERR1022321.contigs.RAST.CDS.2324) or ERR1022321.contigs.RAST.CDS.3197 | -
GLYMET1c: Hydrolysis of Glycyl-L-methionine | Glycyl-L-methionine + Water ⇌ Glycine + L-methionine | cytosol | 3.4.11.23 | (ERR1022321.contigs.RAST.CDS.1615 or ERR1022321.contigs.RAST.CDS.2324) or ERR1022321.contigs.RAST.CDS.3197 | -
GLYASN1c: Hydrolysis of Glycyl-L-asparagine | Glycyl-L-asparagine + Water ⇌ L-asparagine + Glycine | cytosol | 3.4.11.23 | (ERR1022321.contigs.RAST.CDS.1615 or ERR1022321.contigs.RAST.CDS.2324) or ERR1022321.contigs.RAST.CDS.3197 | -
GLYASP1c: Hydrolysis of Glycyl-L-aspartate | Glycyl-L-aspartate + Water ⇌ L-aspartate + Glycine | cytosol | 3.4.11.23 | (ERR1022321.contigs.RAST.CDS.1615 or ERR1022321.contigs.RAST.CDS.2324) or ERR1022321.contigs.RAST.CDS.3197 | -
GLYGLN1c: Hydrolysis of Glycyl-L-glutamine | Glycyl-L-glutamine + Water ⇌ L-glutamine + Glycine | cytosol | 3.4.11.23 | (ERR1022321.contigs.RAST.CDS.2324 or ERR1022321.contigs.RAST.CDS.1615) or ERR1022321.contigs.RAST.CDS.3197 | -
GLYGLU1c: Hydrolysis of Glycyl-L-glutamate | Glycyl-L-glutamate + Water ⇌ L-glutamate + Glycine | cytosol | 3.4.11.23 | (ERR1022321.contigs.RAST.CDS.1615 or ERR1022321.contigs.RAST.CDS.2324) or ERR1022321.contigs.RAST.CDS.3197 | -
GLYLEUHYDROc: Hydrolysis of Glycylleucine | Glycylleucine + Water ⇌ Glycine + L-leucine | cytosol | 3.4.11.2 | (ERR1022321.contigs.RAST.CDS.2324 or ERR1022321.contigs.RAST.CDS.1615) or ERR1022321.contigs.RAST.CDS.3197 | -
GLYPHEHYc: Hydrolysis of Glycylphenylalanine | Glycylphenylalanine + Water ⇌ Glycine + L-phenylalanine | cytosol | 3.4.11.2 | (ERR1022321.contigs.RAST.CDS.1615 or ERR1022321.contigs.RAST.CDS.2324) or ERR1022321.contigs.RAST.CDS.3197 | -
GLYPROPRO1c: Hydrolysis of Prolylglycine | Glycylproline + Water ⇌ Glycine + L-proline | cytosol | 3.4.13.18 | (ERR1022321.contigs.RAST.CDS.1615 or ERR1022321.contigs.RAST.CDS.2324) or ERR1022321.contigs.RAST.CDS.3197 | -
GLYTYR1c: Hydrolysis of Glycyl-L-tyrosine | Glycyl-L-tyrosine + Water ⇌ Glycine + L-tyrosine | cytosol | 3.4.11.23 | (ERR1022321.contigs.RAST.CDS.1615 or ERR1022321.contigs.RAST.CDS.2324) or ERR1022321.contigs.RAST.CDS.3197 | -
AMPTASEGC: Gly-Cys aminopeptidase | Gly-Cys + Water → L-cysteine + Glycine | cytosol | - | (ERR1022321.contigs.RAST.CDS.1615 or ERR1022321.contigs.RAST.CDS.2324) or ERR1022321.contigs.RAST.CDS.3197 | -

Genes: ERR1022321.contigs.RAST.CDS.2324, ERR1022321.contigs.RAST.CDS.1615, ERR1022321.contigs.RAST.CDS.3197